Organism: Coptotermes formosanus. Proteins placed by automatic annotation (unreviewed entries).

Sub-pathway: L-methionine from S-methyl-5-thio-alpha-D-ribose 1-phosphate
Step 2 of 6: methylthioribulose 1-phosphate dehydratase (EC 4.2.1.109). Genes: Cfor_03727 (A0A6L2PXR3)
  5-(methylsulfanyl)-D-ribulose 1-phosphate = 5-methylsulfanyl-2,3-dioxopentyl phosphate + H2O [RHEA:15549]
Step 3 of 6: acireductone synthase (EC 3.1.3.77). Genes: Cfor_00164 (A0A6L2PE56)
  5-methylsulfanyl-2,3-dioxopentyl phosphate + H2O = 1,2-dihydroxy-5-(methylsulfanyl)pent-1-en-3-one + phosphate [RHEA:21700]
Step 5 of 6: acireductone dioxygenase (Ni(2+)-requiring) (EC 1.13.11.53); acireductone dioxygenase (Fe(2+)-requiring) (EC 1.13.11.54). Genes: R4UW56, Cfor_05351 (A0A6L2QAT7)
  1,2-dihydroxy-5-(methylsulfanyl)pent-1-en-3-one + O2 = 3-(methylsulfanyl)propanoate + CO + formate + 2 H(+) [RHEA:14161]
  1,2-dihydroxy-5-(methylsulfanyl)pent-1-en-3-one + O2 = 4-methylsulfanyl-2-oxobutanoate + formate + 2 H(+) [RHEA:24504]

Pathway: L-methionine biosynthesis via salvage pathway (amino-acid biosynthesis) in Coptotermes formosanus.
